Pathway: Glyoxylate and dicarboxylate metabolism - Corynebacterium anserum
KEGG pathway cans00630
Organism: Corynebacterium anserum (Prokaryotes > Bacteria > Actinomycetota > Corynebacterium)
Projected from a reference pathway through KEGG orthologs, so not all of it need apply to this organism.
Class: Metabolism > Carbohydrate metabolism

[Glyoxylate cycle (module M00012, complete in this genome)]
1) Acetyl-CoA + Oxaloacetate <=> Citrate. Citrate + CoA <=> Acetyl-CoA + H2O + Oxaloacetate (R00351, EC 2.3.3.1, 2.3.3.5). Catalysed by citrate synthase: GP473_02015; 2-methylcitrate synthase: GP473_07325.
2) Citrate <=> cis-Aconitate. Citrate <=> cis-Aconitate + H2O (R01325, EC 4.2.1.3). Catalysed by aconitate hydratase A / 2-methylisocitrate dehydratase: acnA (GP473_04390).
3) cis-Aconitate <=> Isocitrate. Isocitrate <=> cis-Aconitate + H2O (R01900, EC 4.2.1.3). Catalysed by aconitate hydratase A / 2-methylisocitrate dehydratase: acnA.
4) Isocitrate => Glyoxylate. Isocitrate <=> Succinate + Glyoxylate (R00479, EC 4.1.3.1). Catalysed by isocitrate/methylisocitrate lyase: aceA (GP473_08500).
5) Acetyl-CoA + Glyoxylate <=> (S)-Malate. (S)-Malate + CoA <=> Acetyl-CoA + H2O + Glyoxylate (R00472, EC 2.3.3.9). Catalysed by malate synthase: GP473_08495.
6) (S)-Malate <=> Oxaloacetate. (S)-Malate + NAD+ <=> Oxaloacetate + NADH + H+ (R00342, EC 1.1.1.37). Catalysed by malate dehydrogenase: GP473_02630.

[Further reactions]
Acetyl-CoA => Acetoacetyl-CoA. 2 Acetyl-CoA <=> CoA + Acetoacetyl-CoA (R00238, EC 2.3.1.9). Catalysed by acetyl-CoA C-acetyltransferase: GP473_00715, GP473_03805, GP473_06885.
Propanoyl-CoA => (S)-Methylmalonyl-CoA. ATP + Propanoyl-CoA + HCO3- <=> ADP + Orthophosphate + (S)-Methylmalonyl-CoA (R01859, EC 6.4.1.3). Catalysed by propionyl-CoA carboxylase beta subunit: GP473_05935; acetyl-CoA/propionyl-CoA/long-chain acyl-CoA carboxylase, biotin carboxylase, biotin carboxyl carrier protein: GP473_05940, GP473_07345; propionyl-CoA/long-chain acyl-CoA carboxylase carboxyl transferase subunit: GP473_07310.
2-Phosphoglycolate => Glycolate. 2-Phosphoglycolate + H2O <=> Glycolate + Orthophosphate (R01334, EC 3.1.3.18). Catalysed by phosphoglycolate phosphatase: GP473_03095.
Glycolate + Oxygen <=> Glyoxylate + Hydrogen peroxide (R00475, EC 1.1.3.15). Catalysed by glycolate dehydrogenase FAD-linked subunit: GP473_04290.
Hydrogen peroxide => Oxygen. 2 Hydrogen peroxide <=> Oxygen + 2 H2O (R00009, EC 1.11.1.6). Catalysed by catalase: GP473_08755.
Glycine => L-Serine. 5,10-Methylenetetrahydrofolate + Glycine + H2O <=> Tetrahydrofolate + L-Serine (R00945, EC 2.1.2.1). Catalysed by glycine hydroxymethyltransferase: GP473_06480.
Glycine => Ammonia. Glycine + Tetrahydrofolate + NAD+ <=> 5,10-Methylenetetrahydrofolate + Ammonia + CO2 + NADH + H+ (R01221, EC 1.4.1.27). Catalysed by glycine cleavage system P protein (glycine dehydrogenase): gcvP (GP473_00980); dihydrolipoyl dehydrogenase: lpdA (GP473_08515); glycine cleavage system T protein (aminomethyltransferase): gcvT (GP473_00985); glycine cleavage system H protein: gcvH (GP473_00990).
2-Oxoglutarate + Glyoxylate => 2-Hydroxy-3-oxoadipate. 2-Hydroxy-3-oxoadipate + CO2 <=> 2-Oxoglutarate + Glyoxylate (R00474, EC 2.2.1.5). Catalysed by multifunctional 2-oxoglutarate metabolism enzyme: GP473_06190.
Glycolate => Glyoxylate. Glycolate + Acceptor <=> Glyoxylate + Reduced acceptor (R00476, EC 1.1.99.14). Catalysed by glycolate dehydrogenase FAD-linked subunit: GP473_04290.
L-Glutamate => L-Glutamine. ATP + L-Glutamate + Ammonia <=> ADP + Orthophosphate + L-Glutamine (R00253, EC 6.3.1.2). Catalysed by glutamine synthetase: glnA (GP473_03130), glnA (GP473_03210).
Hydroxypyruvate <=> 2-Hydroxy-3-oxopropanoate (R01394, EC 5.3.1.22). Catalysed by hydroxypyruvate isomerase: GP473_05725.

[Modules complete in this genome]
Glyoxylate cycle (M00012)
Glycine cleavage system (M00621)
